Organism: Physcomitrium patens
Source: MapMan bin assignment (MapMan store resource 542)

Chloroplast-tRNA adenosine deaminase (2):
pp3s196_80v3.1, pp3c9_12190v3.1

MapMan bin: RNA processing > organelle machinery > RNA modification > A-to-I RNA editing
Identifier: 16.6.2.3
Parent bin: RNA processing > organelle machinery > RNA modification
Child terms with annotated genes: RNA processing > organelle machinery > RNA modification > A-to-I RNA editing > chloroplast-tRNA adenosine deaminase (2)
